Methionine and cysteine metabolism in Staphylococcus succinus subsp casei DSM 15096
Subsystem of AGORA2 Staphylococcus succinus subsp casei DSM 15096, a genome-scale metabolic model of Staphylococcus succinus subsp casei DSM 15096, version 2.01. It holds 24 reactions and 19 genes.

- Acetyl-CoA + L-homoserine ⇌ O-Acetyl-L-homoserine + CoA in the cytosol. homoserine O-trans-acetylase (EC 2.3.1.31), encoded by CD110_RS00655.
- O-Acetyl-L-homoserine + Hydrogen sulfide → Acetate + H+ + L-homocysteine in the cytosol. O-acetylhomoserine (thiol)-lyase (EC 2.5.1.49), encoded by CD110_RS05790.
- O-Acetyl-L-homoserine + Reduced thioredoxin + thiosulfate(2-) ⇌ Acetate + H+ + L-homocysteine + Sulfite + Oxidized thioredoxin in the cytosol. O-Acetyl-L-homoserine acetate-lyase (EC 2.5.1.49), encoded by CD110_RS05790.
- O-Acetyl-L-serine + Reduced thioredoxin + thiosulfate(2-) ⇌ Acetate + L-cysteine + H+ + Sulfite + Oxidized thioredoxin in the cytosol. cysteine synthase (Thiosulfate) (EC 2.5.1.47), encoded by CD110_RS00460.
- L-cysteine + H2O → Hydrogen sulfide + Ammonium + Pyruvate in the cytosol. Cysteine Desulfhydrase (EC 4.4.1.1), encoded by CD110_RS05780 or CD110_RS05985.
- O-Acetyl-L-serine + Hydrogen sulfide → Acetate + L-cysteine + H+ in the cytosol. cysteine synthase (EC 2.5.1.47), encoded by CD110_RS00460.
- O-Acetyl-L-homoserine + L-cysteine → Acetate + L-cystathionine + H+ in the cytosol. O-Acetyl-L-homoserine succinate-lyase (adding cysteine) (EC 2.5.1.48), encoded by CD110_RS05990.
- L-cystathionine + H2O → 2-Oxobutanoate + L-cysteine + Ammonium in the cytosol. Cystathionine G-Lyase (EC 4.4.1.1), encoded by CD110_RS05780.
- L-cysteine + O-Succinyl-L-homoserine ⇌ L-cystathionine + H+ + Succinate in the cytosol. O-succinylhomoserine lyase reversible (EC 4.2.99.9), encoded by CD110_RS05990.
- L-cystathionine + H2O → L-homocysteine + Ammonium + Pyruvate in the cytosol. cystathionine b-lyase (EC 4.4.1.8), encoded by CD110_RS05985.
- L-homocysteine + L-serine → L-cystathionine + H2O in the cytosol. Cystathionine Beta-Synthase (EC 4.2.1.22), encoded by CD110_RS05785.
- S-Adenosyl-L-methionine + L-homocysteine → S-Adenosyl-L-homocysteine + H+ + L-methionine in the cytosol. homocysteine S-methyltransferase (EC 2.1.1.10), encoded by CD110_RS00305.
- 5 Methyltetrahydropteroyltri L glutamate + S-Adenosyl-L-homocysteine + H+ ⇌ S-Adenosyl-L-methionine + Tetrahydropteroyltri L glutamate in the cytosol. Methyltransferase (EC 2.1.1.-), encoded by CD110_RS05975.
- S-Adenosyl-L-homocysteine + H2O ⇌ Adenine + S-Ribosyl-L-homocysteine in the cytosol. S-adenosylhomocysteine nucleosidase reversible (EC 3.2.2.9), encoded by CD110_RS11590 and CD110_RS11590.
- S-Ribosyl-L-homocysteine → 4,5-dihydroxy-2,3-pentanedione + L-homocysteine in the cytosol. S-ribosylhomocysteine cleavage enzyme (EC 4.4.1.21), encoded by CD110_RS01310.
- L-homocysteine + S-Methyl-L-methionine → H+ + 2 L-methionine in the cytosol. Homocysteine Methyltransferase (EC 2.1.1.10), encoded by CD110_RS00305.
- ATP + H2O + L-methionine → S-Adenosyl-L-methionine + phosphate + Diphosphate in the cytosol. Methionine Adenosyltransferase (EC 2.5.1.6), encoded by CD110_RS12815.
- L-Methionine Sulfoxide + Reduced thioredoxin ⇌ H2O + L-methionine + Oxidized thioredoxin in the cytosol. L-methionine-S-oxide reductase, reversible (EC 1.8.4.13, 1.8.4.14), encoded by CD110_RS13765 or CD110_RS07635 or CD110_RS06965.
- 5 Methyltetrahydropteroyltri L glutamate + L-homocysteine → L-methionine + Tetrahydropteroyltri L glutamate in the cytosol. 5 methyltetrahydropteroyltriglutamate homocysteine S methyltransferase (EC 2.1.1.14), encoded by CD110_RS05975.
- Hydrogen sulfide + O-Succinyl-L-homoserine → H+ + L-homocysteine + Succinate in the cytosol. O-succinylhomoserine lyase (H2S), irreversible (EC 4.2.99.9), encoded by CD110_RS05790.
- Phosphoadenosine phosphosulfate + Reduced thioredoxin → 2 H+ + adenosine 3,5-bismonophosphate(4-) + Sulfite + Oxidized thioredoxin in the cytosol. RE3009C, encoded by CD110_RS06010 and CD110_RS06010.
- Acetyl-CoA + L-serine → O-Acetyl-L-serine + CoA in the cytosol. Serine acetyltransferase (EC 2.3.1.30), encoded by CD110_RS00060.
- H2O + O-Succinyl-L-homoserine → 2-Oxobutanoate + H+ + Ammonium + Succinate in the cytosol. O-succinylhomoserine lyase (elimination), encoded by CD110_RS05990.
- L-serine → Ammonium + Pyruvate in the cytosol. L-Serine Ammonia-Lyase Ec:4.3.1.17, encoded by CD110_RS09905 and CD110_RS09900.

Genes: CD110_RS05975, CD110_RS11590, CD110_RS05790, CD110_RS05780, CD110_RS05985, CD110_RS00460, CD110_RS05785, CD110_RS00305, CD110_RS00655, CD110_RS12815, CD110_RS05990, CD110_RS13765, CD110_RS07635, CD110_RS06965, CD110_RS06010, CD110_RS01310, CD110_RS00060, CD110_RS09905, CD110_RS09900